Organism: Lactuca sativa
Source: MapMan bin assignment (PLAZA 5.0)

Genes assigned to this bin (1):
- Lsat_1_v5_gn_2_92760

MapMan bin: Protein biosynthesis > organelle machinery > plastidial ribosome > plastidial ribosome-associated proteins > ribosome biogenesis factor (CRASS)
Identifier: 17.7.2.3.3
Parent bin: Protein biosynthesis > organelle machinery > plastidial ribosome > plastidial ribosome-associated proteins
